One subsystem of Photobacterium_phosphoreum_S20_bc16_testmultiplegenomes (TheMEMOLab/SalmonMicrobialGenomeAtlas_SMGA), a genome-scale metabolic model of Photobacterium phosphoreum: 22 reactions and 34 genes.
The model file names no subsystems; reactions are grouped by the subsystem or pathway that their identifiers have in BiGG, VMH, KEGG or MetaCyc, so a group may be only a fragment of its pathway.

reaction | equation | compartment | EC | gene rule | PMID
Carbon dioxide ammonia ligase ADP forming carbamate phosphorylating | 2 ATP + H2O + CO2 + Ammonium -> 3 H+ + 2 ADP + Phosphate + Carbamoyl phosphate | cytosol | 6.3.4.16, 6.3.4.16- | Photobacterium_phosphoreum_S20_bc16__testmultiplegenomes.RAST.CDS.2278 | -
L Alanine glyoxylate aminotransferase | L-Alanine + Glyoxylate <-> Pyruvate + Glycine | cytosol | 2.6.1.44 | Photobacterium_phosphoreum_S20_bc16__testmultiplegenomes.RAST.CDS.2074 | -
L Alanine 2 oxoglutarate aminotransferase | 2-Oxoglutarate + L-Alanine <-> Pyruvate + L-Glutamate | cytosol | 2.6.1.2 | Photobacterium_phosphoreum_S20_bc16__testmultiplegenomes.RAST.CDS.2616 | -
L Glutamate NADP plus oxidoreductase transaminating | NADP+ + 2 L-Glutamate <-> H+ + NADPH + 2-Oxoglutarate + L-Glutamine | cytosol | 1.4.1.13 | (Photobacterium_phosphoreum_S20_bc16__testmultiplegenomes.RAST.CDS.1362 or Photobacterium_phosphoreum_S20_bc16__testmultiplegenomes.RAST.CDS.1364 or Photobacterium_phosphoreum_S20_bc16__testmultiplegenomes.RAST.CDS.3334 or Photobacterium_phosphoreum_S20_bc16__testmultiplegenomes.RAST.CDS.3754 or Photobacterium_phosphoreum_S20_bc16__testmultiplegenomes.RAST.CDS.4150) and (Photobacterium_phosphoreum_S20_bc16__testmultiplegenomes.RAST.CDS.1363 or Photobacterium_phosphoreum_S20_bc16__testmultiplegenomes.RAST.CDS.1365) | -
L glutamate NAD plus oxidoreductase deaminating | H2O + NAD+ + L-Glutamate <-> H+ + Ammonium + NADH + 2-Oxoglutarate | cytosol | 1.4.1.2, 1.4.1.3, 1.4.1.4 | Photobacterium_phosphoreum_S20_bc16__testmultiplegenomes.RAST.CDS.302 | -
L Glutamate NADP plus oxidoreductase deaminating | H2O + NADP+ + L-Glutamate <-> H+ + Ammonium + NADPH + 2-Oxoglutarate | cytosol | 1.4.1.3, 1.4.1.4 | (Photobacterium_phosphoreum_S20_bc16__testmultiplegenomes.RAST.CDS.4150 or Photobacterium_phosphoreum_S20_bc16__testmultiplegenomes.RAST.CDS.1364 or Photobacterium_phosphoreum_S20_bc16__testmultiplegenomes.RAST.CDS.3334 or Photobacterium_phosphoreum_S20_bc16__testmultiplegenomes.RAST.CDS.3754 or Photobacterium_phosphoreum_S20_bc16__testmultiplegenomes.RAST.CDS.1362) or (Photobacterium_phosphoreum_S20_bc16__testmultiplegenomes.RAST.CDS.1365 or Photobacterium_phosphoreum_S20_bc16__testmultiplegenomes.RAST.CDS.1363) | -
L Aspartate 2 oxoglutarate aminotransferase | 2-Oxoglutarate + L-Aspartate <-> L-Glutamate + Oxaloacetate | cytosol | 2.6.1.1 | Photobacterium_phosphoreum_S20_bc16__testmultiplegenomes.RAST.CDS.3436 or Photobacterium_phosphoreum_S20_bc16__testmultiplegenomes.RAST.CDS.639 | -
L Glutamate ammonia ligase ADP forming | ATP + Ammonium + L-Glutamate -> H+ + ADP + Phosphate + L-Glutamine | cytosol | 6.3.1.2 | Photobacterium_phosphoreum_S20_bc16__testmultiplegenomes.RAST.CDS.1669 | -
L Glutamine amidohydrolase | H2O + L-Glutamine -> Ammonium + L-Glutamate | cytosol | 3.5.1.2, 3.5.1.38, 6.3.5.4 | (Photobacterium_phosphoreum_S20_bc16__testmultiplegenomes.RAST.CDS.2323 or Photobacterium_phosphoreum_S20_bc16__testmultiplegenomes.RAST.CDS.2201) or Photobacterium_phosphoreum_S20_bc16__testmultiplegenomes.RAST.CDS.1310 or (Photobacterium_phosphoreum_S20_bc16__testmultiplegenomes.RAST.CDS.1312 or Photobacterium_phosphoreum_S20_bc16__testmultiplegenomes.RAST.CDS.1311) | -
L glutamate 1 carboxy lyase 4 aminobutanoate forming | H+ + L-Glutamate -> CO2 + 4-Aminobutanoate | cytosol | 4.1.1.15 | Photobacterium_phosphoreum_S20_bc16__testmultiplegenomes.RAST.CDS.2322 or Photobacterium_phosphoreum_S20_bc16__testmultiplegenomes.RAST.CDS.55 | -
S 1 pyrroline 5 carboxylate NADP plus oxidoreductase | 2 H2O + NADP+ + 1-Pyrroline-5-carboxylate <-> H+ + NADPH + L-Glutamate | cytosol | 1.5.1.12 | Photobacterium_phosphoreum_S20_bc16__testmultiplegenomes.RAST.CDS.3834 | -
L glutamine D fructose 6 phosphate isomerase deaminating | L-Glutamine + D-Fructose 6-phosphate <-> L-Glutamate + D-Glucosamine 6-phosphate | cytosol | 2.6.1.16 | Photobacterium_phosphoreum_S20_bc16__testmultiplegenomes.RAST.CDS.1764 | -
L aspartate L glutamine amido ligase AMP forming | ATP + H2O + L-Glutamine + L-Aspartate -> 2 H+ + Diphosphate + AMP + L-Glutamate + L-Asparagine | cytosol | 6.3.5.4 | Photobacterium_phosphoreum_S20_bc16__testmultiplegenomes.RAST.CDS.905 | -
L Asparagine amidohydrolase | H2O + L-Asparagine -> Ammonium + L-Aspartate | cytosol | 3.5.1.1, 3.5.1.38 | Photobacterium_phosphoreum_S20_bc16__testmultiplegenomes.RAST.CDS.2655 or Photobacterium_phosphoreum_S20_bc16__testmultiplegenomes.RAST.CDS.3520 | -
L Aspartic acid oxygen oxidoreductase deaminating | H2O + O2 + L-Aspartate -> Ammonium + Hydrogen peroxide + Oxaloacetate | cytosol | 1.4.3.16, 1.4.3.2 | Photobacterium_phosphoreum_S20_bc16__testmultiplegenomes.RAST.CDS.2262 | -
N Acetyl L aspartate amidohydrolase | H2O + N-Acetyl-L-aspartate <-> Acetate + L-Aspartate | cytosol | 3.5.1.15 | Photobacterium_phosphoreum_S20_bc16__testmultiplegenomes.RAST.CDS.3502 | -
L Aspartate ammonia lyase | L-Aspartate <-> Ammonium + Fumarate | cytosol | 3.5.1.38, 4.3.1.1 | Photobacterium_phosphoreum_S20_bc16__testmultiplegenomes.RAST.CDS.1579 | -
2 Nomega L argininosuccinate arginine lyase fumarate forming | N(omega)-(L-Arginino)succinate <-> Fumarate + L-Arginine | cytosol | 4.3.2.1 | Photobacterium_phosphoreum_S20_bc16__testmultiplegenomes.RAST.CDS.1996 | -
aspartate racemase | L-Aspartate <-> D-Aspartate | cytosol | 5.1.1.13 | Photobacterium_phosphoreum_S20_bc16__testmultiplegenomes.RAST.CDS.2987 | -
L Citrulline L aspartate ligase AMP forming | ATP + L-Aspartate + L-Citrulline -> 2 H+ + Diphosphate + AMP + N(omega)-(L-Arginino)succinate | cytosol | 6.3.4.5 | Photobacterium_phosphoreum_S20_bc16__testmultiplegenomes.RAST.CDS.1995 | -
L Alanine NAD plus oxidoreductase deaminating | H2O + NAD+ + L-Alanine <-> H+ + Ammonium + Pyruvate + NADH | cytosol | 1.4.1.1 | Photobacterium_phosphoreum_S20_bc16__testmultiplegenomes.RAST.CDS.940 | -
Succinate semialdehyde NADP plus oxidoreductase | H2O + NADP+ + Succinic semialdehyde -> 2 H+ + NADPH + Succinate | cytosol | 1.2.1.16, 1.2.1.79 | Photobacterium_phosphoreum_S20_bc16__testmultiplegenomes.RAST.CDS.2854 | -

Genes: Photobacterium_phosphoreum_S20_bc16__testmultiplegenomes.RAST.CDS.1362, Photobacterium_phosphoreum_S20_bc16__testmultiplegenomes.RAST.CDS.1364, Photobacterium_phosphoreum_S20_bc16__testmultiplegenomes.RAST.CDS.3334, Photobacterium_phosphoreum_S20_bc16__testmultiplegenomes.RAST.CDS.3754, Photobacterium_phosphoreum_S20_bc16__testmultiplegenomes.RAST.CDS.4150, Photobacterium_phosphoreum_S20_bc16__testmultiplegenomes.RAST.CDS.1363, Photobacterium_phosphoreum_S20_bc16__testmultiplegenomes.RAST.CDS.1365, Photobacterium_phosphoreum_S20_bc16__testmultiplegenomes.RAST.CDS.2278, Photobacterium_phosphoreum_S20_bc16__testmultiplegenomes.RAST.CDS.302, Photobacterium_phosphoreum_S20_bc16__testmultiplegenomes.RAST.CDS.1669, Photobacterium_phosphoreum_S20_bc16__testmultiplegenomes.RAST.CDS.2323, Photobacterium_phosphoreum_S20_bc16__testmultiplegenomes.RAST.CDS.2201, Photobacterium_phosphoreum_S20_bc16__testmultiplegenomes.RAST.CDS.1310, Photobacterium_phosphoreum_S20_bc16__testmultiplegenomes.RAST.CDS.1312, Photobacterium_phosphoreum_S20_bc16__testmultiplegenomes.RAST.CDS.1311, Photobacterium_phosphoreum_S20_bc16__testmultiplegenomes.RAST.CDS.2616, Photobacterium_phosphoreum_S20_bc16__testmultiplegenomes.RAST.CDS.2322, Photobacterium_phosphoreum_S20_bc16__testmultiplegenomes.RAST.CDS.55, Photobacterium_phosphoreum_S20_bc16__testmultiplegenomes.RAST.CDS.3436, Photobacterium_phosphoreum_S20_bc16__testmultiplegenomes.RAST.CDS.639, Photobacterium_phosphoreum_S20_bc16__testmultiplegenomes.RAST.CDS.2262, Photobacterium_phosphoreum_S20_bc16__testmultiplegenomes.RAST.CDS.2074, Photobacterium_phosphoreum_S20_bc16__testmultiplegenomes.RAST.CDS.940, Photobacterium_phosphoreum_S20_bc16__testmultiplegenomes.RAST.CDS.2655, Photobacterium_phosphoreum_S20_bc16__testmultiplegenomes.RAST.CDS.3520, Photobacterium_phosphoreum_S20_bc16__testmultiplegenomes.RAST.CDS.3502, Photobacterium_phosphoreum_S20_bc16__testmultiplegenomes.RAST.CDS.1579, Photobacterium_phosphoreum_S20_bc16__testmultiplegenomes.RAST.CDS.2987, Photobacterium_phosphoreum_S20_bc16__testmultiplegenomes.RAST.CDS.905, Photobacterium_phosphoreum_S20_bc16__testmultiplegenomes.RAST.CDS.3834, Photobacterium_phosphoreum_S20_bc16__testmultiplegenomes.RAST.CDS.2854, Photobacterium_phosphoreum_S20_bc16__testmultiplegenomes.RAST.CDS.1764, Photobacterium_phosphoreum_S20_bc16__testmultiplegenomes.RAST.CDS.1996, Photobacterium_phosphoreum_S20_bc16__testmultiplegenomes.RAST.CDS.1995

Subsystem: Alanine, aspartate and glutamate metabolism